Pathway: RNA degradation - Herbaspirillum huttiense
KEGG pathway hhf03018
Organism: Herbaspirillum huttiense (Prokaryotes > Bacteria > Betaproteobacteria > Herbaspirillum)
Projected from a reference pathway through KEGG orthologs, so not all of it need apply to this organism.
Only part of this genome's gene assignments is listed here.
Class: Genetic Information Processing > Folding, sorting and degradation

Genes:
ppk1 (E2K99_06135): polyphosphate kinase 1 [K00937; EC 2.7.4.1]
pnp (E2K99_08875): polyribonucleotide nucleotidyltransferase [K00962; EC 2.7.7.8]
pcnB (E2K99_03490): polynucleotide adenylyltransferase PcnB [K00970; EC 2.7.7.19]
E2K99_14525: phosphopyruvate hydratase [K01689; EC 4.2.1.11]
recQ (E2K99_02880): DNA helicase RecQ [K03654; EC 5.6.2.4]
hfq (E2K99_15155): host factor-I protein [K03666]
dnaK (E2K99_03420): molecular chaperone DnaK [K04043]
groL (E2K99_04590): chaperonin GroEL [K04077; EC 5.6.1.7]
E2K99_09595: Rne\/Rng family ribonuclease [K08300; EC 3.1.26.12]
E2K99_08680: DEAD\/DEAH box helicase [K11927; EC 5.6.2.7]
E2K99_18220: DEAD\/DEAH box helicase [K11927; EC 5.6.2.7]
rnr (E2K99_09470): ribonuclease R [K12573; EC 3.1.13.1]
ppk2 (E2K99_19385): polyphosphate kinase 2 [K22468; EC 2.7.4.34]
